Organism: Austrofundulus limnaeus. Proteins placed by automatic annotation (unreviewed entries).

Member: carnitine O-palmitoyltransferase (EC 2.3.1.21). Genes: cpt1ab (A0A2I4AZU9), LOC106517433 (A0A2I4B7L2), cpt1a2b (A0A2I4CM26), cpt1b (A0A2I4CWH0)
  (R)-carnitine + hexadecanoyl-CoA = O-hexadecanoyl-(R)-carnitine + CoA [RHEA:12661]
Member: carnitine O-palmitoyltransferase (EC 2.3.1.21); carnitine O-octanoyltransferase (EC 2.3.1.137). Genes: cpt2 (A0A2I4CJF7)
  (R)-carnitine + hexadecanoyl-CoA = O-hexadecanoyl-(R)-carnitine + CoA [RHEA:12661]
  octanoyl-CoA + (R)-carnitine = O-octanoyl-(R)-carnitine + CoA [RHEA:17177]
  4,8-dimethylnonanoyl-CoA + (R)-carnitine = O-4,8-dimethylnonanoyl-(R)-carnitine + CoA [RHEA:44860]
  decanoyl-CoA + (R)-carnitine = O-decanoyl-(R)-carnitine + CoA [RHEA:44828]
  (R)-carnitine + octadecanoyl-CoA = O-octadecanoyl-(R)-carnitine + CoA [RHEA:44840]
  dodecanoyl-CoA + (R)-carnitine = O-dodecanoyl-R-carnitine + CoA [RHEA:40279]
  tetradecanoyl-CoA + (R)-carnitine = O-tetradecanoyl-(R)-carnitine + CoA [RHEA:44832]
  eicosanoyl-CoA + (R)-carnitine = O-eicosanoyl-(R)-carnitine + CoA [RHEA:44844]
  (9Z)-tetradecenoyl-CoA + (R)-carnitine = O-(9Z)-tetradecenoyl-(R)-carnitine + CoA [RHEA:44848]
  (R)-carnitine + (9Z)-octadecenoyl-CoA = O-(9Z)-octadecenoyl-(R)-carnitine + CoA [RHEA:44856]
  (5Z)-tetradecenoyl-CoA + (R)-carnitine = O-(5Z)-tetradecenoyl-(R)-carnitine + CoA [RHEA:44852]
Member: enoyl-CoA hydratase (EC 4.2.1.17); long-chain-3-hydroxyacyl-CoA dehydrogenase (EC 1.1.1.211). Genes: hadhab (A0A2I4CL94)
  a (3S)-3-hydroxyacyl-CoA = a (2E)-enoyl-CoA + H2O [RHEA:16105]
  a 4-saturated-(3S)-3-hydroxyacyl-CoA = a (3E)-enoyl-CoA + H2O [RHEA:20724]
  (3S)-hydroxyhexadecanoyl-CoA + NAD(+) = 3-oxohexadecanoyl-CoA + NADH + H(+) [RHEA:31159]
  (3S)-hydroxydecanoyl-CoA + NAD(+) = 3-oxodecanoyl-CoA + NADH + H(+) [RHEA:31187]
  (3S)-hydroxyhexadecanoyl-CoA = (2E)-hexadecenoyl-CoA + H2O [RHEA:31163]
  (3S)-hydroxyoctanoyl-CoA + NAD(+) = 3-oxooctanoyl-CoA + NADH + H(+) [RHEA:31195]
  (3S)-hydroxytetradecanoyl-CoA + NAD(+) = 3-oxotetradecanoyl-CoA + NADH + H(+) [RHEA:31167]
  (3S)-hydroxyoctanoyl-CoA = (2E)-octenoyl-CoA + H2O [RHEA:31199]
  (3S)-3-hydroxydodecanoyl-CoA = (2E)-dodecenoyl-CoA + H2O [RHEA:31075]
  (3S)-3-hydroxydodecanoyl-CoA + NAD(+) = 3-oxododecanoyl-CoA + NADH + H(+) [RHEA:31179]
  1'-[1,2-di-(9Z,12Z-octadecadienoyl)-sn-glycero-3-phospho]-3'-[1-(9Z,12Z-octadecadienoyl)-sn-glycero-3-phospho]-glycerol + hexadecanoyl-CoA = 1'-[1,2-di-(9Z,12Z-octadecadienoyl)-sn-glycero-3-phospho]-3'-[1-(9Z,12Z-octadecadienoyl)-2-hexadecanoyl-sn-glycero-3-phospho]-glycerol + CoA [RHEA:43680]
  1'-[1,2-di-(9Z,12Z-octadecadienoyl)-sn-glycero-3-phospho]-3'-[1-(9Z,12Z-octadecadienoyl)-sn-glycero-3-phospho]-glycerol + (9Z)-octadecenoyl-CoA = 1'-[1,2-di-(9Z,12Z-octadecadienoyl)-sn-glycero-3-phospho]-3'-[1-(9Z,12Z-octadecadienoyl)-2-(9Z-octadecenoyl)-sn-glycero-3-phospho]-glycerol + CoA [RHEA:43676]
  a long-chain (3S)-3-hydroxy fatty acyl-CoA + NAD(+) = a long-chain 3-oxo-fatty acyl-CoA + NADH + H(+) [RHEA:52656]
  1'-[1,2-di-(9Z,12Z-octadecadienoyl)-sn-glycero-3-phospho]-3'-[1-(9Z,12Z-octadecadienoyl)-sn-glycero-3-phospho]-glycerol + (9Z,12Z)-octadecadienoyl-CoA = 1',3'-bis-[1,2-di-(9Z,12Z-octadecadienoyl)-sn-glycero-3-phospho]-glycerol + CoA [RHEA:43672]
Member: carnitine O-octanoyltransferase (EC 2.3.1.137). Genes: crot (A0A2I4BTS5)
  octanoyl-CoA + (R)-carnitine = O-octanoyl-(R)-carnitine + CoA [RHEA:17177]
  4,8-dimethylnonanoyl-CoA + (R)-carnitine = O-4,8-dimethylnonanoyl-(R)-carnitine + CoA [RHEA:44860]
Member: 3-hydroxyacyl-CoA dehydrogenase (EC 1.1.1.35); enoyl-CoA hydratase (EC 4.2.1.17); Delta(3)-Delta(2)-enoyl-CoA isomerase (EC 5.3.3.8). Genes: ehhadh (A0A2I4BWP7)
  a (3S)-3-hydroxyacyl-CoA + NAD(+) = a 3-oxoacyl-CoA + NADH + H(+) [RHEA:22432]
  a 4-saturated-(3S)-3-hydroxyacyl-CoA = a (3E)-enoyl-CoA + H2O [RHEA:20724]
  a (3E)-enoyl-CoA = a 4-saturated (2E)-enoyl-CoA [RHEA:45228]
  a (3Z)-enoyl-CoA = a 4-saturated (2E)-enoyl-CoA [RHEA:45900]
  (3S)-hydroxyhexadecanoyl-CoA + NAD(+) = 3-oxohexadecanoyl-CoA + NADH + H(+) [RHEA:31159]
  (3S)-hydroxyhexanoyl-CoA = (2E)-hexenoyl-CoA + H2O [RHEA:30547]
  (3S)-hydroxydecanoyl-CoA = (2E)-decenoyl-CoA + H2O [RHEA:31191]
  (3S)-hydroxydecanoyl-CoA + NAD(+) = 3-oxodecanoyl-CoA + NADH + H(+) [RHEA:31187]
  (3E)-decenoyl-CoA = (2E)-decenoyl-CoA [RHEA:45752]
  (3E)-hexenoyl-CoA = (2E)-hexenoyl-CoA [RHEA:45736]
  (3S)-hydroxyhexadecanoyl-CoA = (2E)-hexadecenoyl-CoA + H2O [RHEA:31163]
  (3Z)-hexenoyl-CoA = (2E)-hexenoyl-CoA [RHEA:45748]
  (3E,5Z)-octadienoyl-CoA = (2E,5Z)-octadienoyl-CoA [RHEA:49932]
  (3E,5Z)-tetradecadienoyl-CoA = (2E,5Z)-tetradecadienoyl-CoA [RHEA:47464]
  (2E)-hexadecenedioyl-CoA + H2O = (3S)-hydroxyhexadecanedioyl-CoA [RHEA:40259]
  (3S)-hydroxyhexadecanedioyl-CoA + NAD(+) = 3-oxohexadecanedioyl-CoA + NADH + H(+) [RHEA:40267]
  (2S,3S)-3-hydroxy-2-methylbutanoyl-CoA = (2E)-2-methylbut-2-enoyl-CoA + H2O [RHEA:31119]
Member. Genes: ech1 (A0A2I4BUE8)
  (3E,5Z,8Z,11Z,14Z)-eicosapentaenoyl-CoA = (2E,4E,8Z,11Z,14Z)-eicosapentaenoyl-CoA [RHEA:45224]
  (3E,5Z)-octadienoyl-CoA = (2E,4E)-octadienoyl-CoA [RHEA:45244]
Other members. Genes: hsd17b4 (A0A2I4ARF9)

Pathway: fatty acid beta-oxidation (lipid metabolism) in Austrofundulus limnaeus.
